Organism: Leifsonia shinshuensis. Proteins placed by automatic annotation (unreviewed entries).

Sub-pathway: IMP from 5-formamido-1-(5-phospho-D-ribosyl)imidazole-4-carboxamide
Step 1 of 1: IMP cyclohydrolase (EC 3.5.4.10); phosphoribosylaminoimidazolecarboxamide formyltransferase (EC 2.1.2.3). Genes: purH (HNR13_001399, A0A853CRT2)
  IMP + H2O = 5-formamido-1-(5-phospho-D-ribosyl)imidazole-4-carboxamide [RHEA:18445]
  (6R)-10-formyltetrahydrofolate + 5-amino-1-(5-phospho-beta-D-ribosyl)imidazole-4-carboxamide = 5-formamido-1-(5-phospho-D-ribosyl)imidazole-4-carboxamide + (6S)-5,6,7,8-tetrahydrofolate [RHEA:22192]

Sub-pathway: N(1)-(5-phospho-D-ribosyl)glycinamide from 5-phospho-alpha-D-ribose 1-diphosphate
Step 1 of 2: amidophosphoribosyltransferase (EC 2.4.2.14). Genes: purF (HNR13_000748, A0A853CSL3)
  5-phospho-beta-D-ribosylamine + L-glutamate + diphosphate = 5-phospho-alpha-D-ribose 1-diphosphate + L-glutamine + H2O [RHEA:14905]
Step 2 of 2: phosphoribosylamine--glycine ligase (EC 6.3.4.13). Genes: purD (HNR13_000745, A0A853CQA8)
  5-phospho-beta-D-ribosylamine + glycine + ATP = N(1)-(5-phospho-beta-D-ribosyl)glycinamide + ADP + phosphate + H(+) [RHEA:17453]

Sub-pathway: N(2)-formyl-N(1)-(5-phospho-D-ribosyl)glycinamide from N(1)-(5-phospho-D-ribosyl)glycinamide (10-formyl THF route)
Step 1 of 1: phosphoribosylglycinamide formyltransferase 1 (EC 2.1.2.2). Genes: purN (HNR13_001398, A0A853CUK3)
  N(1)-(5-phospho-beta-D-ribosyl)glycinamide + (6R)-10-formyltetrahydrofolate = N(2)-formyl-N(1)-(5-phospho-beta-D-ribosyl)glycinamide + (6S)-5,6,7,8-tetrahydrofolate + H(+) [RHEA:15053]

Sub-pathway: 5-amino-1-(5-phospho-D-ribosyl)imidazole from N(2)-formyl-N(1)-(5-phospho-D-ribosyl)glycinamide
Step 1 of 2: phosphoribosylformylglycinamidine synthase (EC 6.3.5.3). Genes: purL (HNR13_000715, A0A853CQ78)
  N(2)-formyl-N(1)-(5-phospho-beta-D-ribosyl)glycinamide + L-glutamine + ATP + H2O = 2-formamido-N(1)-(5-O-phospho-beta-D-ribosyl)acetamidine + L-glutamate + ADP + phosphate + H(+) [RHEA:17129]
Step 1 of 2: phosphoribosylformylglycinamidine synthase (EC 6.3.5.3); glutaminase (EC 3.5.1.2). Genes: purQ (HNR13_000721, A0A853CT95)
  N(2)-formyl-N(1)-(5-phospho-beta-D-ribosyl)glycinamide + L-glutamine + ATP + H2O = 2-formamido-N(1)-(5-O-phospho-beta-D-ribosyl)acetamidine + L-glutamate + ADP + phosphate + H(+) [RHEA:17129]
  L-glutamine + H2O = L-glutamate + NH4(+) [RHEA:15889]
Step 2 of 2: phosphoribosylformylglycinamidine cyclo-ligase (EC 6.3.3.1). Genes: purM (HNR13_000749, A0A853CPV4)
  2-formamido-N(1)-(5-O-phospho-beta-D-ribosyl)acetamidine + ATP = 5-amino-1-(5-phospho-beta-D-ribosyl)imidazole + ADP + phosphate + H(+) [RHEA:23032]

Sub-pathway: 5-amino-1-(5-phospho-D-ribosyl)imidazole-4-carboxylate from 5-amino-1-(5-phospho-D-ribosyl)imidazole (N5-CAIR route)
Step 1 of 2: 5-(carboxyamino)imidazole ribonucleotide synthase (EC 6.3.4.18). Genes: purK (HNR13_003371, A0A853D0Y2)
  5-amino-1-(5-phospho-beta-D-ribosyl)imidazole + hydrogencarbonate + ATP = 5-carboxyamino-1-(5-phospho-D-ribosyl)imidazole + ADP + phosphate + 2 H(+) [RHEA:19317]
Step 2 of 2: 5-(carboxyamino)imidazole ribonucleotide mutase (EC 5.4.99.18). Genes: purE (HNR13_003370, A0A853CYU9)
  5-carboxyamino-1-(5-phospho-D-ribosyl)imidazole + H(+) = 5-amino-1-(5-phospho-D-ribosyl)imidazole-4-carboxylate [RHEA:13193]

Sub-pathway: 5-amino-1-(5-phospho-D-ribosyl)imidazole-4-carboxamide from 5-amino-1-(5-phospho-D-ribosyl)imidazole-4-carboxylate
Step 1 of 2: phosphoribosylaminoimidazolesuccinocarboxamide synthase (EC 6.3.2.6). Genes: purC (HNR13_000738, A0A853CSK3)
  5-amino-1-(5-phospho-D-ribosyl)imidazole-4-carboxylate + L-aspartate + ATP = (2S)-2-[5-amino-1-(5-phospho-beta-D-ribosyl)imidazole-4-carboxamido]succinate + ADP + phosphate + 2 H(+) [RHEA:22628]

Sub-pathway: formate from 10-formyl-5,6,7,8-tetrahydrofolate
Step 1 of 1: formyltetrahydrofolate deformylase (EC 3.5.1.10). Genes: purU (HNR13_001425, A0A853CS00), purU (HNR13_003915, A0A853CYK5)
  (6R)-10-formyltetrahydrofolate + H2O = (6S)-5,6,7,8-tetrahydrofolate + formate + H(+) [RHEA:19833]

Pathway: IMP biosynthesis via de novo pathway (purine metabolism) in Leifsonia shinshuensis.
